Xylene degradation - Rhodoferax saidenbachensis
KEGG pathway rsb00622
Organism: Rhodoferax saidenbachensis (Prokaryotes > Bacteria > Betaproteobacteria > Rhodoferax)
Projected from a reference pathway through KEGG orthologs, so not all of it need apply to this organism.
Only part of this genome's gene assignments is listed here.
Class: Metabolism > Xenobiotics biodegradation and metabolism

[Reactions]
* p-Tolualdehyde => Toluate. p-Tolualdehyde + NADP+ + H2O <=> Toluate + NADPH + H+ (R05289, EC 1.2.1.28). Catalysed by benzaldehyde dehydrogenase (NAD): RS694_00290.
* 2-Methylbenzaldehyde => o-Toluate. 2-Methylbenzaldehyde + NADP+ + H2O <=> o-Toluate + NADPH + H+ (R05663, EC 1.2.1.28). Catalysed by benzaldehyde dehydrogenase (NAD): RS694_00290.
* 3-Methylbenzaldehyde => m-Methylbenzoate. 3-Methylbenzaldehyde + NADP+ + H2O <=> m-Methylbenzoate + NADPH + H+ (R05664, EC 1.2.1.28). Catalysed by benzaldehyde dehydrogenase (NAD): RS694_00290.
